Biotin metabolism - Tardiphaga sp. 709
KEGG pathway tard00780
Organism: Tardiphaga sp. 709 (Prokaryotes > Bacteria > Alphaproteobacteria > Tardiphaga)
Genes are placed on KEGG's reference pathway by orthology. The organism may not use every step.
Only part of this genome's gene assignments is listed here.
Class: Metabolism > Metabolism of cofactors and vitamins

Biotin (vitamin H or vitamin B7) is the essential cofactor of biotin-dependent carboxylases, such as pyruvate carboxylase and acetyl-CoA carboxylase. Mammals cannot synthesize biotin, while in bacteria, fungi, and plants it is synthesized from pimelate thioester through different pathways. In E. coli and many organisms, pimelate thioester is derived from malonyl-ACP. The pathway starts with the methylation to malonyl-ACP methyl ester, followed by the fatty acid chain elongation cycle to form pimeloyl-ACP methyl ester, which is then demethylated to form pimeloyl-ACP. Pimeloyl-ACP is converted to biotin through the final four steps in the biotin bicyclic ring assembly, which are conserved among biotin-producing organisms. In B. subtilis, biotin is derived from pimeloyl-ACP formed by oxidative cleavage of long-chain acyl-ACPs. Some bacteria synthesize biotin from pimeloyl-CoA derived from pimelate. Biotin is covalently attached to biotin-dependent carboxylase by biotin protein ligase, also known as holocarboxylase synthase in mammals, to form an active holocarboxylase. After degradation of the biotinylated carboxylase into biocytin, it is further degraded by biotinidase to release free biotin, which is recycled in holocarboxylase synthesis. Biotin is catabolized by beta-oxidation of the valeric acid side chain or oxidation of sulfur in the heterocyclic ring.

## Pimeloyl-ACP biosynthesis, BioC-BioH pathway, malonyl-ACP => pimeloyl-ACP (module M00572, partly present)
(1) Malonyl-[acyl-carrier protein] => Malonyl-[acp] methyl ester. Reaction R09543.
(2) Malonyl-[acp] methyl ester => 3-Ketoglutaryl-[acp] methyl ester. Malonyl-[acp] methyl ester + Malonyl-[acyl-carrier protein] <=> 3-Ketoglutaryl-[acp] methyl ester + CO2 + Acyl-carrier protein (R10115, EC 2.3.1.41). Catalysed by 3-oxoacyl-[acyl-carrier-protein] synthase I: fabB (RSO67_17110).
(3) 3-Ketoglutaryl-[acp] methyl ester => 3-Hydroxyglutaryl-[acp] methyl ester. 3-Ketoglutaryl-[acp] methyl ester + NADPH + H+ <=> 3-Hydroxyglutaryl-[acp] methyl ester + NADP+ (R10116, EC 1.1.1.100). Catalysed by 3-oxoacyl-[acyl-carrier protein] reductase: RSO67_13880, RSO67_15415.
(4) 3-Hydroxyglutaryl-[acp] methyl ester => Enoylglutaryl-[acp] methyl ester. Reaction R10117.
(5) Enoylglutaryl-[acp] methyl ester => Glutaryl-[acp] methyl ester. Enoylglutaryl-[acp] methyl ester + NADPH + H+ <=> Glutaryl-[acp] methyl ester + NADP+ (R10118, EC 1.3.1.10). Catalysed by enoyl-[acyl-carrier protein] reductase I: fabI (RSO67_09955), fabI (RSO67_17115), fabI (RSO67_19910).
(6) Glutaryl-[acp] methyl ester => 3-Ketopimeloyl-[acp] methyl ester. Glutaryl-[acp] methyl ester + Malonyl-[acyl-carrier protein] <=> 3-Ketopimeloyl-[acp] methyl ester + CO2 + Acyl-carrier protein (R10119, EC 2.3.1.41). Catalysed by 3-oxoacyl-[acyl-carrier-protein] synthase I: fabB.
(7) 3-Ketopimeloyl-[acp] methyl ester => 3-Hydroxypimeloyl-[acp] methyl ester. 3-Ketopimeloyl-[acp] methyl ester + NADPH + H+ <=> 3-Hydroxypimeloyl-[acp] methyl ester + NADP+ (R10120, EC 1.1.1.100). Catalysed by 3-oxoacyl-[acyl-carrier protein] reductase: RSO67_13880, RSO67_15415.
(8) 3-Hydroxypimeloyl-[acp] methyl ester => Enoylpimeloyl-[acp] methyl ester. Reaction R10121.
(9) Enoylpimeloyl-[acp] methyl ester => Pimeloyl-[acyl-carrier protein] methyl ester. Enoylpimeloyl-[acp] methyl ester + NADPH + H+ <=> Pimeloyl-[acyl-carrier protein] methyl ester + NADP+ (R10122, EC 1.3.1.10). Catalysed by enoyl-[acyl-carrier protein] reductase I: fabI.
(10) Pimeloyl-[acyl-carrier protein] methyl ester => Pimeloyl-[acyl-carrier protein]. Reaction R09725.

## Further reactions
- Dethiobiotin => Biotin. Dethiobiotin + Sulfur donor + 2 S-Adenosyl-L-methionine + 2 e- + 2 H+ <=> Biotin + 2 L-Methionine + 2 5'-Deoxyadenosine (R01078, EC 2.8.1.6). Catalysed by biotin synthase: bioB (RSO67_20510).
- Biotin => Biotinyl-5'-AMP. ATP + Biotin <=> Diphosphate + Biotinyl-5'-AMP (R01074, EC 6.3.4.15). Catalysed by BirA family transcriptional regulator, biotin operon repressor / biotin---[acetyl-CoA-carboxylase] ligase: RSO67_00240.
- Biotinyl-5'-AMP => Holo-[carboxylase]. Biotinyl-5'-AMP + Apo-[carboxylase] <=> AMP + Holo-[carboxylase] (R05145, EC 6.3.4.15). Catalysed by BirA family transcriptional regulator, biotin operon repressor / biotin---[acetyl-CoA-carboxylase] ligase: RSO67_00240.
